L-leucine biosynthesis in Fulvimarina pelagi HTCC2506

Class: Amino-acid biosynthesis. Proteins placed by automatic annotation (unreviewed entries).

Sub-pathway: L-leucine from 3-methyl-2-oxobutanoate
Step 1 of 4: 2-isopropylmalate synthase (EC 2.3.3.13). Genes: leuA (FP2506_08946, Q0G5V7)
  3-methyl-2-oxobutanoate + acetyl-CoA + H2O = (2S)-2-isopropylmalate + CoA + H(+) [RHEA:21524]
Step 2 of 4: 3-isopropylmalate dehydratase (EC 4.2.1.33). Genes: leuD (FP2506_16299, Q0G320), leuC (FP2506_16294, Q0G321)
  (2R,3S)-3-isopropylmalate = (2S)-2-isopropylmalate [RHEA:32287]
Step 3 of 4: 3-isopropylmalate dehydrogenase (EC 1.1.1.85). Genes: leuB (FP2506_18109, Q0G111)
  (2R,3S)-3-isopropylmalate + NAD(+) = 4-methyl-2-oxopentanoate + CO2 + NADH [RHEA:32271]
Step 4 of 4: branched-chain-amino-acid transaminase (EC 2.6.1.42). Genes: ilvE (FP2506_15254, Q0G3M9)
  L-leucine + 2-oxoglutarate = 4-methyl-2-oxopentanoate + L-glutamate [RHEA:18321]
  L-valine + 2-oxoglutarate = 3-methyl-2-oxobutanoate + L-glutamate [RHEA:24813]
  L-isoleucine + 2-oxoglutarate = (S)-3-methyl-2-oxopentanoate + L-glutamate [RHEA:24801]
